5-phospho-alpha-D-ribose 1-diphosphate biosynthesis in Bilophila wadsworthia 3_1_6

Class: Metabolic intermediate biosynthesis. Proteins placed by automatic annotation (unreviewed entries).

Sub-pathway: 5-phospho-alpha-D-ribose 1-diphosphate from D-ribose 5-phosphate (route I)
Step 1 of 1: ribose-phosphate diphosphokinase (EC 2.7.6.1). Genes: prs (HMPREF0179_02625, E5Y8R9)
  D-ribose 5-phosphate + ATP = 5-phospho-alpha-D-ribose 1-diphosphate + AMP + H(+) [RHEA:15609]

Sub-pathway: 5-phospho-alpha-D-ribose 1-diphosphate from D-ribose 5-phosphate (route II)
Step 3 of 3: ribose 1,5-bisphosphate phosphokinase (EC 2.7.4.23). Genes: phnN (HMPREF0179_03123, E5YAA3)
  alpha-D-ribose 1,5-bisphosphate + ATP = 5-phospho-alpha-D-ribose 1-diphosphate + ADP [RHEA:20109]
